PpGpp biosynthesis in Cellulomonas flavigena DSM 20109

Class: Purine metabolism. Proteins placed by automatic annotation (unreviewed entries).

Sub-pathway: ppGpp from GTP
Step 1 of 2: GTP diphosphokinase (EC 2.7.6.5). Genes: Cfla_1801 (D5UEN8)
  GTP + ATP = guanosine 3'-diphosphate 5'-triphosphate + AMP [RHEA:22088]
